Coenzyme F0 biosynthesis in Streptomyces apricus

Class: Cofactor biosynthesis. Proteins placed by automatic annotation (unreviewed entries).

Member: 5-amino-6-(D-ribitylamino)uracil--L-tyrosine 4-hydroxyphenyl transferase (EC 2.5.1.147); 7,8-didemethyl-8-hydroxy-5-deazariboflavin synthase (EC 4.3.1.32). Genes: FGF04_00760 (A0A5B0BKQ3)
  5-amino-6-(D-ribitylamino)uracil + L-tyrosine + S-adenosyl-L-methionine = 5-amino-5-(4-hydroxybenzyl)-6-(D-ribitylimino)-5,6-dihydrouracil + 2-iminoacetate + 5'-deoxyadenosine + L-methionine + H(+) [RHEA:55200]
  5-amino-5-(4-hydroxybenzyl)-6-(D-ribitylimino)-5,6-dihydrouracil + S-adenosyl-L-methionine = 7,8-didemethyl-8-hydroxy-5-deazariboflavin + 5'-deoxyadenosine + L-methionine + NH4(+) + H(+) [RHEA:55204]
